# Ribosome - Methanoplanus endosymbiosus
KEGG pathway mend03010
Organism: Methanoplanus endosymbiosus (Prokaryotes > Archaea > Methanobacteriota > Methanoplanus)
Genes are placed on KEGG's reference pathway by orthology. The organism may not use every step.
Class: Genetic Information Processing > Translation

## Genes
* L6E24_02640: 23S ribosomal RNA [K01980]
* L6E24_04965: 23S ribosomal RNA [K01980]
* L6E24_08610: 23S ribosomal RNA [K01980]
* L6E24_10085: 23S ribosomal RNA [K01980]
* L6E24_14245: 23S ribosomal RNA [K01980]
* L6E24_10535: 30S ribosomal protein S3ae [K02984]
* L6E24_10215: 30S ribosomal protein S4e [K02987]
* L6E24_04385: 30S ribosomal protein S6e [K02991]
* L6E24_04365: 30S ribosomal protein S8e [K02995]
* L6E24_13670: 30S ribosomal protein S17e [K02962]
* L6E24_01170: 30S ribosomal protein S19e [K02966]
* L6E24_03325: 30S ribosomal protein S24e [K02974]
* L6E24_07590: 30S ribosomal protein S24e [K02974]
* L6E24_01445: 30S ribosomal protein S27e [K02978]
* L6E24_03320: 30S ribosomal protein S27ae [K02977]
* L6E24_07585: 30S ribosomal protein S27ae [K02977]
* L6E24_10900: 30S ribosomal protein S28e [K02979]
* rpsB (L6E24_04805): 30S ribosomal protein S2 [K02967]
* L6E24_10185: 30S ribosomal protein S3 [K02982]
* L6E24_04850: 30S ribosomal protein S4 [K02986]
* L6E24_10255: 30S ribosomal protein S5 [K02988]
* L6E24_05535: 30S ribosomal protein S7 [K02992]
* L6E24_10230: 30S ribosomal protein S8 [K02994]
* L6E24_04825: 30S ribosomal protein S9 [K02996]
* rpsJ (L6E24_05140): 30S ribosomal protein S10 [K02946]
* L6E24_04845: 30S ribosomal protein S11 [K02948]
* L6E24_05530: 30S ribosomal protein S12 [K02950]
* L6E24_04855: 30S ribosomal protein S13 [K02952]
* L6E24_10225: 30S ribosomal protein S14 [K02954]
* L6E24_10520: 30S ribosomal protein S15 [K02956]
* L6E24_10200: 30S ribosomal protein S17 [K02961]
* L6E24_10175: 30S ribosomal protein S19 [K02965]
* rpl4p (L6E24_10160): 50S ribosomal protein L4 [K02930]
* rpl7ae (L6E24_10895): 50S ribosomal protein L7Ae [K02936]
* L6E24_10455: 50S ribosomal protein L16 [K02866]
* L6E24_11710: 50S ribosomal protein L15e [K02877]
* L6E24_04835: 50S ribosomal protein L18e [K02883]
* rpl18a (L6E24_01140): 50S ribosomal protein L18Ae [K02944]
* L6E24_10245: 50S ribosomal protein L19e [K02885]
* L6E24_01110: 50S ribosomal protein L21e [K02889]
* L6E24_10905: 50S ribosomal protein L24e [K02896]
* L6E24_01625: 50S ribosomal protein L30e [K02908]
* L6E24_01150: 50S ribosomal protein L31e [K02910]
* L6E24_10240: 50S ribosomal protein L32e [K02912]
* L6E24_08555: 50S ribosomal protein L37e [K02922]
* L6E24_11735: 50S ribosomal protein L37ae [K02921]
* L6E24_01155: 50S ribosomal protein L39e [K02924]
* L6E24_07555: hypothetical protein [K02927]
* L6E24_01440: 50S ribosomal protein L44e [K02929]
* L6E24_04645: 50S ribosomal protein L1 [K02863]
* L6E24_10170: 50S ribosomal protein L2 [K02886]
* L6E24_10155: 50S ribosomal protein L3 [K02906]
* L6E24_10220: 50S ribosomal protein L5 [K02931]
* L6E24_10235: 50S ribosomal protein L6 [K02933]
* L6E24_04650: 50S ribosomal protein L10 [K02864]
* L6E24_04640: 50S ribosomal protein L11 [K02867]
* rpl12p (L6E24_04655): 50S ribosomal protein P1 [K02869]
* L6E24_04830: 50S ribosomal protein L13 [K02871]
* rpl14p (L6E24_10205): 50S ribosomal protein L14 [K02874]
* L6E24_10265: 50S ribosomal protein L15 [K02876]
* L6E24_10250: 50S ribosomal protein L18 [K02881]
* L6E24_10180: 50S ribosomal protein L22 [K02890]
* L6E24_10165: 50S ribosomal protein L23 [K02892]
* rplX (L6E24_10210): 50S ribosomal protein L24 [K02895]
* rpmC (L6E24_10190): 50S ribosomal protein L29 [K02904]
* L6E24_10260: 50S ribosomal protein L30 [K02907]
